ADP-L-glycero-beta-D-manno-heptose biosynthesis in Pseudomonas mucidolens

Class: Nucleotide-sugar biosynthesis. Proteins placed by automatic annotation (unreviewed entries).

Sub-pathway: ADP-L-glycero-beta-D-manno-heptose from D-glycero-beta-D-manno-heptose 7-phosphate
Step 1 of 4: D-glycero-beta-D-manno-heptose-7-phosphate kinase (EC 2.7.1.167); D-glycero-beta-D-manno-heptose 1-phosphate adenylyltransferase (EC 2.7.7.70). Genes: hldE (SAMN05216202_4126, A0A1H2NMZ9)
  D-glycero-beta-D-manno-heptose 7-phosphate + ATP = D-glycero-beta-D-manno-heptose 1,7-bisphosphate + ADP + H(+) [RHEA:27473]
  D-glycero-beta-D-manno-heptose 1-phosphate + ATP + H(+) = ADP-D-glycero-beta-D-manno-heptose + diphosphate [RHEA:27465]
